Organism: Brassica oleracea
Source: MapMan bin assignment (PLAZA 5.0)

Genes assigned to this bin (4):
BolC1t00904H, BolC1t04430H, BolC3t21210H, BolC5t33278H

MapMan bin: RNA biosynthesis > transcriptional regulation > Homeobox  transcription factor superfamily > transcription factor (PHD)
Identifier: 15.5.3.8
Parent bin: RNA biosynthesis > transcriptional regulation > Homeobox  transcription factor superfamily
